Pathway: Toll and Imd signaling pathway - Polypterus senegalus (gray bichir)
KEGG pathway psex04624
Organism: Polypterus senegalus (gray bichir) (Eukaryotes > Animals > Fishes > other Actinopterygii)
Projected from a reference pathway through KEGG orthologs, so not all of it need apply to this organism.
Class: Organismal Systems > Immune system

Interactions and regulation (reference wiring, genes placed by orthology):
  irak4 binds myd88.
  duox activates Hydrogen peroxide.
  map3k4 activates map2k6 by phosphorylation.
  map2k6 activates mapk14b group (mapk14b, mapk13, mapk11, mapk12a, zgc:171775) by phosphorylation.
  mapk14b group activates atf2 by phosphorylation.
  ube2d4 group (ube2d4, ube2d1b, ube2d2, 120516606 [UBE2D], 120521605 [UBE2D], 120532821 [UBE2D]) binds ube2v2/120538004 [UBE2V] and birc2.
  ube2v2/120538004 [UBE2V] binds 120534180 [UBE2N].
  birc2 binds 120534180 [UBE2N].
  birc2 binds 120531926 [CASP8] (ubiquitination).
  120531926 [CASP8] binds fadd.
  map3k7 activates map2k7 by phosphorylation.
  map3k7 binds tab2.
  map2k7 activates mapk10/120542011 [JNK] by phosphorylation.
  ikbkb activates 120532824 [NFKB1] by phosphorylation.
  faf1 inhibits 120532824 [NFKB1].

Genes:
  120527588: peptidoglycan recognition protein [K01446]
  pglyrp5 (120538703): peptidoglycan recognition protein [K01446]
  120539999: peptidoglycan recognition protein [K01446]
  fadd (120526028): FAS-associated death domain protein [K02373]
  120532824: nuclear factor NF-kappa-B p105 subunit-like [K02580]
  120531926: caspase 8 [K04398; EC 3.4.22.61]
  tab2 (120525344): TAK1-binding protein 2 [K04404]
  map3k7 (120525571): mitogen-activated protein kinase kinase kinase 7 isoform X1 [K04427; EC 2.7.11.25]
  map3k4 (120516902): mitogen-activated protein kinase kinase kinase 4 isoform X1 [K04428; EC 2.7.11.25]
  map2k7 (120540006): dual specificity mitogen-activated protein kinase kinase 7 isoform X1 [K04431; EC 2.7.12.2]
  map2k6 (120543271): dual specificity mitogen-activated protein kinase kinase 6 isoform X1 [K04432; EC 2.7.12.2]
  mapk10 (120527417): mitogen-activated protein kinase 10 isoform X1 [K04440; EC 2.7.11.24]
  120542011: mitogen-activated protein kinase 8/9/10 (c-Jun N-terminal kinase) [K04440; EC 2.7.11.24]
  mapk14b (120526229): mitogen-activated protein kinase 14B isoform X1 [K04441; EC 2.7.11.24]
  mapk13 (120526230): mitogen-activated protein kinase 13 [K04441; EC 2.7.11.24]
  mapk11 (120539589): mitogen-activated protein kinase 11 isoform X1 [K04441; EC 2.7.11.24]
  mapk12a (120539590): mitogen-activated protein kinase 12 [K04441; EC 2.7.11.24]
  zgc:171775 (120540369): STKc_p38 domain-containing protein [K04441; EC 2.7.11.24]
  jun (120514504): LOW QUALITY PROTEIN: transcription factor AP-1 [K04448]
  june (120533062): junE proto-oncogene, AP-1 transcription factor subunit [K04448]
  atf2 (120531866): cyclic AMP-dependent transcription factor ATF-2 isoform X1 [K04450]
  myd88 (120529597): myeloid differentiation primary response protein MyD88 [K04729]
  irak4 (120533850): interleukin-1 receptor-associated kinase 4 [K04733; EC 2.7.11.1]
  nfkbiab (120518549): nuclear factor of kappa light polypeptide gene enhancer in B-cells inhibitor, alpha b [K04734]
  120516606: ubiquitin-conjugating enzyme E2 D [K06689; EC 2.3.2.23]
  120521605: ubiquitin-conjugating enzyme E2 D [K06689; EC 2.3.2.23]
  120532821: ubiquitin-conjugating enzyme E2 D [K06689; EC 2.3.2.23]
  ube2d4 (120538926): ubiquitin-conjugating enzyme E2 D [K06689; EC 2.3.2.23]
  ube2d1b (120540663): ubiquitin-conjugating enzyme E2 D [K06689; EC 2.3.2.23]
  ube2d2 (120541966): ubiquitin-conjugating enzyme E2 D [K06689; EC 2.3.2.23]
  ikbkb (120538805): inhibitor of nuclear factor kappa-B kinase subunit beta [K07209; EC 2.7.11.10]
  120533089: ankyrin-2 [K09255]
  120534180: ubiquitin-conjugating enzyme E2 N [K10580; EC 2.3.2.23]
  ube2v2 (120530213): ubiquitin-conjugating enzyme E2 variant 2 [K10704]
  120538004: ubiquitin-conjugating enzyme E2 variant 1 isoform X1 [K10704]
  duox (120541780): dual oxidase [K13411; EC 1.6.3.1, 1.11.1.-]
  birc2 (120523235): baculoviral IAP repeat-containing protein 2/3 [K16060]
  faf1 (120537960): FAS-associated factor 1 [K20703]
